Organism: Davidia involucrata
Source: MapMan bin assignment (PLAZA 5.0)

Genes assigned to this bin (1):
- Dinv06725

MapMan bin: Cellular respiration > oxidative phosphorylation > cytochrome c oxidase complex > core components > component COX1
Identifier: 2.4.5.1.1
Parent bin: Cellular respiration > oxidative phosphorylation > cytochrome c oxidase complex > core components
